Organism: Homo sapiens
Evidence: text mining, prediction, high-throughput screens or automatic expansion of pathway diagrams; not curated as such by hand

Text-mined or predicted regulation:
- RUNX2 (Runt-related transcription factor 2) induces transcription of [this gene product] [GEREDB; PMID 20665536]
- Transcription factors without a cited paper, each regulates transcription of [this gene product]: CEBPA, GATA3, STAT1 [PAZAR, DoRothEA confidence D]; EP300, YY1 [ENCODE-distal]; MYBL2 [ReMap, DoRothEA confidence D]

Target: ODAM
Identifier: A1E959
Protein name: Odontogenic ameloblast-associated protein